Organism: Corynebacterium lipophiloflavum DSM 44291. Proteins placed by automatic annotation (unreviewed entries).

Sub-pathway: 7,8-dihydroneopterin triphosphate from GTP
Step 1 of 1: GTP cyclohydrolase I (EC 3.5.4.16). Genes: folE (HMPREF0298_0221, C0XP51)
  GTP + H2O = 7,8-dihydroneopterin 3'-triphosphate + formate + H(+) [RHEA:17473]

Pathway: 7,8-dihydroneopterin triphosphate biosynthesis (cofactor biosynthesis) in Corynebacterium lipophiloflavum DSM 44291.
